Menaquinone biosynthesis in Microbacterium aurum

Class: Quinol/quinone metabolism. Proteins placed by automatic annotation (unreviewed entries).

Sub-pathway: menaquinol from 1,4-dihydroxy-2-naphthoate
Step 1 of 2: 1,4-dihydroxy-2-naphthoate polyprenyltransferase (EC 2.5.1.74). Genes: menA (BOH66_04150, A0A1P8U651)
  an all-trans-polyprenyl diphosphate + 1,4-dihydroxy-2-naphthoate + H(+) = a 2-demethylmenaquinol + CO2 + diphosphate [RHEA:26478]
Step 2 of 2: demethylmenaquinone methyltransferase (EC 2.1.1.163). Genes: menG (BOH66_04185, A0A1P8U623)
  a 2-demethylmenaquinol + S-adenosyl-L-methionine = a menaquinol + S-adenosyl-L-homocysteine + H(+) [RHEA:42640]

Not placed at a step:
Member: o-succinylbenzoate synthase (EC 4.2.1.113). Genes: menC (BOH66_04085, A0A1P8U600)
  (1R,6R)-6-hydroxy-2-succinyl-cyclohexa-2,4-diene-1-carboxylate = 2-succinylbenzoate + H2O [RHEA:10196]
Member: 2-succinyl-5-enolpyruvyl-6-hydroxy-3-cyclohexene-1-carboxylic-acid synthase (EC 2.2.1.9). Genes: menD (BOH66_04165, A0A1P8U608)
  isochorismate + 2-oxoglutarate + H(+) = 5-enolpyruvoyl-6-hydroxy-2-succinyl-cyclohex-3-ene-1-carboxylate + CO2 [RHEA:25593]
Member: 1,4-dihydroxy-2-naphthoyl-CoA synthase (EC 4.1.3.36). Genes: menB (BOH66_04140, A0A1P8UC87)
  2-succinylbenzoyl-CoA + H(+) = 1,4-dihydroxy-2-naphthoyl-CoA + H2O [RHEA:26562]
Other members. Genes: BOH66_01670 (A0A1P8U4W6)
